One subsystem of Path2Models BMID000000141152, a genome-scale metabolic model of Shewanella sp. (strain ANA-3): 26 reactions and 27 genes.
The model assigns no subsystems; reactions are grouped by the KEGG pathway of their KEGG reaction, so a group may be only a fragment of its pathway. Arrows are two-way because the pipeline did not curate directions.

- (6R)-5,10-methylenetetrahydrofolate + dUMP <-> dTMP + dihydrofolate(2-) in the intracellular. 5,10-Methylenetetrahydrofolate:dUMP C-methyltransferase (EC 2.1.1.45), encoded by Shewana3_3039 or MetaCyc_GJ9K_3146_MONOMER.
- H(+) + NADH(2-) + dihydrofolate(2-) <-> (6S)-5,6,7,8-tetrahydrofolate + NAD(+) in the intracellular. 5,6,7,8-tetrahydrofolate:NAD+ oxidoreductase (EC 1.5.1.3), encoded by Shewana3_3214 or Shewana3_3507.
- H(+) + NADH(2-) + folate <-> dihydrofolate(2-) + NAD(+) in the intracellular. dihydrofolate:NAD+ oxidoreductase (EC 1.5.1.3), encoded by Shewana3_3214.
- H(+) + dihydrofolate(2-) + NADPH <-> NADP(+) + (6S)-5,6,7,8-tetrahydrofolate in the intracellular. 5,6,7,8-tetrahydrofolate:NADP+ oxidoreductase (EC 1.5.1.3), encoded by Shewana3_3214 or Shewana3_3507 or MetaCyc_GJ9K_976_MONOMER or MetaCyc_GJ9K_3328_MONOMER.
- H(+) + NADPH + folate <-> dihydrofolate(2-) + NADP(+) in the intracellular. dihydrofolate:NADP+ oxidoreductase (EC 1.5.1.3), encoded by Shewana3_3214.
- H(+) + (6R)-5,10-methylenetetrahydrofolate + NADPH <-> 5-methyltetrahydrofolate(2-) + NADP(+) in the intracellular. 5-methyltetrahydrofolate:NADP+ oxidoreductase (EC 1.5.1.20, 1.7.99.5), encoded by Shewana3_3612.
- L-methionine zwitterion + (6S)-5,6,7,8-tetrahydrofolate <-> homocysteine zwitterion + 5-methyltetrahydrofolate(2-) in the intracellular. 5-Methyltetrahydrofolate:L-homocysteine S-methyltransferase (EC 2.1.1.13, 2.1.1.14), encoded by Shewana3_3282 or Shewana3_3469 or MetaCyc_GJ9K_3396_MONOMER.
- H(+) + NADH(2-) + (6R)-5,10-methylenetetrahydrofolate <-> 5-methyltetrahydrofolate(2-) + NAD(+) in the intracellular. 5-methyltetrahydrofolate:NAD+ oxidoreductase (EC 1.5.1.20), encoded by Shewana3_3612 or MetaCyc_GJ9K_3726_MONOMER.
- 2 H(+) + 2 reduced ferredoxin + (6R)-5,10-methylenetetrahydrofolate <-> 2 oxidized ferredoxin + 5-methyltetrahydrofolate(2-) in the intracellular. 5-methyltetrahydrofolate:ferredoxin oxidoreductase (EC 1.5.7.1), encoded by Shewana3_3612.
- H(+) + 5-methyltetrahydrofolate(2-) + dimethyl sulfide <-> trimethylsulfonium + (6S)-5,6,7,8-tetrahydrofolate in the intracellular. Trimethylsulfonium:tetrahydrofolate N-methyltransferase (EC 2.1.1.19), no gene assigned.
- H(+) + N(2)-formyl-N(1)-(5-phospho-D-ribosyl)glycinamide(2-) + (6S)-5,6,7,8-tetrahydrofolate <-> 10-formyltetrahydrofolate(2-) + N(1)-(5-phospho-D-ribosyl)glycinamide(1-) in the intracellular. 10-Formyltetrahydrofolate:5'-phosphoribosylglycinamide formyltransferase (EC 2.1.2.2), encoded by Shewana3_2546 or Shewana3_3197 or Shewana3_0441 or Shewana3_0560 or MetaCyc_GJ9K_2647_MONOMER.
- 10-formyltetrahydrofolate(2-) + 5-amino-1-(5-phospho-D-ribosyl)imidazole-4-carboxamide(2-) <-> 5-formamido-1-(5-phospho-D-ribosyl)imidazole-4-carboxamide(2-) + (6S)-5,6,7,8-tetrahydrofolate in the intracellular. 10-Formyltetrahydrofolate:5'-phosphoribosyl-5-amino-4-imidazolecarboxamide formyltransferase (EC 2.1.2.3), encoded by Shewana3_0441 or Shewana3_0560 or Shewana3_2546 or Shewana3_3197 or MetaCyc_GJ9K_462_MONOMER.
- (6R)-5,10-methylenetetrahydrofolate + H2O + glycine <-> L-serine + (6S)-5,6,7,8-tetrahydrofolate in the intracellular. 5,10-Methylenetetrahydrofolate:glycine hydroxymethyltransferase (EC 2.1.2.1), encoded by Shewana3_1094 or Shewana3_3501 or MetaCyc_GJ9K_1130_MONOMER.
- NH4(+) + dihydrolipoylprotein + (6R)-5,10-methylenetetrahydrofolate <-> (6S)-5,6,7,8-tetrahydrofolate + S(8)-aminomethyldihydrolipoylprotein in the intracellular. S-aminomethyldihydrolipoylprotein:(6S)-tetrahydrofolate aminomethyltransferase (ammonia-forming) (EC 2.1.2.10), encoded by Shewana3_3501 or Shewana3_1094.
- H2O + 10-formyltetrahydrofolate(2-) <-> H(+) + formate + (6S)-5,6,7,8-tetrahydrofolate in the intracellular. 10-Formyltetrahydrofolate amidohydrolase (EC 3.5.1.10), encoded by Shewana3_2821 or MetaCyc_GJ9K_2927_MONOMER.
- ATP + formate + (6S)-5,6,7,8-tetrahydrofolate <-> 10-formyltetrahydrofolate(2-) + ADP + phosphate in the intracellular. Formate:tetrahydrofolate ligase (ADP-forming) (EC 3.5.4.9, 6.3.4.3), encoded by Shewana3_0560 or Shewana3_0441 or Shewana3_2546 or Shewana3_3197 or MetaCyc_GJ9K_581_MONOMER.
- H2O + (6R)-5,10-methenyltetrahydrofolate <-> H(+) + 10-formyltetrahydrofolate(2-) in the intracellular. 5,10-Methenyltetrahydrofolate 5-hydrolase (decyclizing) (EC 3.5.4.9, 6.3.4.3), encoded by Shewana3_2663 or MetaCyc_GJ9K_2768_MONOMER.
- (6S)-5,6,7,8-tetrahydrofolate + N-formylmethionyl-tRNA(fMet) <-> 10-formyltetrahydrofolate(2-) + Met-tRNA(Met) in the intracellular. 10-Formyltetrahydrofolate:L-methionyl-tRNA N-formyltransferase (EC 2.1.2.9), encoded by Shewana3_0034.
- H2O + N(1)-(5-phospho-D-ribosyl)glycinamide(1-) + (6R)-5,10-methenyltetrahydrofolate <-> 2 H(+) + N(2)-formyl-N(1)-(5-phospho-D-ribosyl)glycinamide(2-) + (6S)-5,6,7,8-tetrahydrofolate in the intracellular. R04326 (EC 2.1.2.2), encoded by Shewana3_2546 or Shewana3_3197.
- 2 H(+) + 2 NADH(2-) + folate <-> (6S)-5,6,7,8-tetrahydrofolate + 2 NAD(+) in the intracellular. 5,6,7,8-tetrahydrofolate:NAD+ oxidoreductase (EC 1.5.1.3), encoded by Shewana3_3214.
- (6R)-5,10-methylenetetrahydrofolate + NAD(+) <-> NADH(2-) + (6R)-5,10-methenyltetrahydrofolate in the intracellular. 5,10-methylenetetrahydrofolate:NAD+ oxidoreductase (EC 1.5.1.15, 1.5.1.5), encoded by Shewana3_2663 or MetaCyc_GJ9K_2768_MONOMER.
- (6R)-5,10-methylenetetrahydrofolate + NADP(+) <-> (6R)-5,10-methenyltetrahydrofolate + NADPH in the intracellular. 5,10-methylenetetrahydrofolate:NADP+ oxidoreductase (EC 1.5.1.5), encoded by Shewana3_2663 or MetaCyc_GJ9K_2768_MONOMER.
- H(+) + ATP + 5-Formyltetrahydrofolate <-> H(+) + (6R)-5,10-methenyltetrahydrofolate + ADP + phosphate in the intracellular. 5-Formyltetrahydrofolate cyclo-ligase (ADP-forming) (EC 6.3.3.2), encoded by Shewana3_3506.
- H2O + (6R)-5,10-methenyltetrahydrofolate <-> H(+) + 5-Formyltetrahydrofolate in the intracellular. S-Aminomethyldihydrolipoylprotein:(6S)-tetrahydrofolate aminomethyltransferase (ammonia-forming) (EC 2.1.2.10), encoded by Shewana3_3501.
- 2 H(+) + 2 NADPH + folate <-> 2 NADP(+) + (6S)-5,6,7,8-tetrahydrofolate in the intracellular. 5,6,7,8-tetrahydrofolate:NADP+ oxidoreductase (EC 1.5.1.3), encoded by Shewana3_3214.
- D-alanine zwitterion + (6R)-5,10-methylenetetrahydrofolate + H2O <-> 2-methylserine zwitterion + (6S)-5,6,7,8-tetrahydrofolate in the intracellular. 5,10-Methylenetetrahydrofolate:D-alanine 2-hydroxymethyltransferase (EC 2.1.2.7), encoded by Shewana3_1094 or Shewana3_3501.

Subsystem: One carbon pool by folate